L-alanine degradation via dehydrogenase pathway in Neomoorella humiferrea

Class: Amino-acid degradation. Proteins placed by automatic annotation (unreviewed entries).

Sub-pathway: NH(3) and pyruvate from L-alanine
Step 1 of 1: alanine dehydrogenase (EC 1.4.1.1). Genes: ald (MOHU_00080, A0A2T0AYT7)
  L-alanine + NAD(+) + H2O = pyruvate + NH4(+) + NADH + H(+) [RHEA:18405]
